# RNA processing > organelle machinery > pre-mRNA splicing > plastidial RNA splicing > group-II intron splicing > CRS2-CAF splicing factor complexes

Organism: Tarenaya hassleriana
Source: MapMan bin assignment (PLAZA 5.0)

RNA processing > organelle machinery > pre-mRNA splicing > plastidial RNA splicing > group-II intron splicing > CRS2-CAF splicing factor complexes > component CRS2 (2):
THA.LOC104805575 THA.LOC104802439

RNA processing > organelle machinery > pre-mRNA splicing > plastidial RNA splicing > group-II intron splicing > CRS2-CAF splicing factor complexes > component CAF (2):
- THA.LOC104822974
- THA.LOC104804012

Identifier: 16.11.4.1.1.9
Parent bin: RNA processing > organelle machinery > pre-mRNA splicing > plastidial RNA splicing > group-II intron splicing
Child terms with annotated genes: RNA processing > organelle machinery > pre-mRNA splicing > plastidial RNA splicing > group-II intron splicing > CRS2-CAF splicing factor complexes > component CRS2 (2); RNA processing > organelle machinery > pre-mRNA splicing > plastidial RNA splicing > group-II intron splicing > CRS2-CAF splicing factor complexes > component CAF (2)
